L-methionine biosynthesis via salvage pathway in Mesorhizobium helmanticense

Class: Amino-acid biosynthesis. Proteins placed by automatic annotation (unreviewed entries).

Sub-pathway: L-methionine from S-methyl-5-thio-alpha-D-ribose 1-phosphate
Step 1 of 6: S-methyl-5-thioribose-1-phosphate isomerase (EC 5.3.1.23). Genes: mtnA (C9427_09115, A0A2T4IYR6)
  5-(methylsulfanyl)-alpha-D-ribose 1-phosphate = 5-(methylsulfanyl)-D-ribulose 1-phosphate [RHEA:19989]
  5-deoxy-alpha-D-ribose 1-phosphate = 5-deoxy-D-ribulose 1-phosphate [RHEA:61296]
